EMBL GEMs Halomonas anticariensis FP35 DSM 16096: Aromatic Compounds Degradation, B Ketoadipate pathway
Organism: Halomonas anticariensis FP35 DSM 16096
11 reactions and 12 genes.
The model file names no subsystems; reactions are grouped by the subsystem or pathway that their identifiers have in BiGG, VMH, KEGG or MetaCyc, so a group may be only a fragment of its pathway.

reaction | equation | compartment | EC | gene rule | PMID
BZ12DOX: Benzoate 1,2-dioxygenase | H+ + Nicotinamide adenine dinucleotide - reduced + O2 + Benzoate => Nicotinamide adenine dinucleotide + Cis-1,2-Dihydroxycyclohexa-3,5-diene-1-carboxylate | cytosol | 1.14.12.10 | (WP_016417284.1 and WP_016417285.1) or (WP_016416902.1 and WP_016417284.1 and WP_016417285.1) or (WP_016417284.1 and WP_016417285.1 and WP_016417286.1) | -
BZDIOLDH: 1,2-dihydrodihydroxybenzoate dehydrogenase | Nicotinamide adenine dinucleotide + Cis-1,2-Dihydroxycyclohexa-3,5-diene-1-carboxylate => CO2 + Nicotinamide adenine dinucleotide - reduced + Catechol | cytosol | 1.3.1.25 | WP_016417283.1 | -
CATDOX: Catechol 1,2-dioxygenase; | O2 + Catechol => 2 H+ + Cis,cis-Muconate | cytosol | 1.13.11.1 | WP_016417287.1 | -
MUCCYCI: Muconate cycloisomerase | H+ + Cis,cis-Muconate <=> Mucolactone | cytosol | 5.5.1.1 | WP_016417289.1 | -
MUCLI: Mucolactone isomerase | Mucolactone <=> 5-Oxo-4,5-dihydrofuran-2-acetate | cytosol | 5.3.3.4 | WP_016417288.1 | -
OXOAEL: 3-oxoadipate enol-lactone hydrolase | H2O + 5-Oxo-4,5-dihydrofuran-2-acetate => H+ + 3-Oxoadipate | cytosol | 3.1.1.24 | WP_016416250.1 or WP_016418441.1 | -
3OADPCOAT: 3-oxoadipate CoA-transferase | Succinyl-CoA + 3-Oxoadipate => 3-Oxoadipyl-CoA + Succinate | cytosol | 2.8.3.6 | - | -
DHSKDH: Dehydroshikimate dehydratase | 3-Dehydroshikimate => H2O + 3,4-Dihydroxybenzoate | cytosol | 4.2.1.118 | WP_081645740.1 | -
PCADYOX: Protocatechuate 3 4 dioxygenase | O2 + 3,4-Dihydroxybenzoate => 2 H+ + Cis,cis-Butadiene-1,2,4-tricarboxylate | cytosol | 1.13.11.3 | - | -
MUCCY_kt: MUCCY kt | H+ + Cis,cis-Butadiene-1,2,4-tricarboxylate => 4-Carboxymuconolactone | cytosol | 5.5.1.2 | - | -
4CMLCL_kt: 4CMLCL kt | H+ + 4-Carboxymuconolactone => CO2 + 5-Oxo-4,5-dihydrofuran-2-acetate | cytosol | 4.1.1.44 | WP_016418438.1 | -